IL12RB1
Organism: Ovis aries

Ligands in cell-cell communication lists:
IL12A (Interleukin-12 subunit alpha): listed by ConnectomeDB2025; inferred from the human pair; PMID 11086056
IL12B (Interleukin-12 subunit beta): listed by ConnectomeDB2025; inferred from the human pair; PMID 29287995, 7843232
IL23A: listed by ConnectomeDB2025; inferred from the human pair; PMID 11114383